EMBL GEMs Lacinutrix mariniflava AKS432: Threonine and Lysine Metabolism
Organism: Lacinutrix mariniflava AKS432
13 reactions and 14 genes.
The model file names no subsystems; reactions are grouped by the subsystem or pathway that their identifiers have in BiGG, VMH, KEGG or MetaCyc, so a group may be only a fragment of its pathway.

1. Aspartate kinase, EC 2.7.2.4
   L-Aspartate + ATP ⇌ 4-Phospho-L-aspartate + ADP  (cytosol)
   Genes: WP_055446132.1 or WP_055447087.1

2. Aspartate-semialdehyde dehydrogenase, EC 1.2.1.11
   L-Aspartate 4-semialdehyde + NADP+ + Phosphate ⇌ 4-Phospho-L-aspartate + H+ + NADPH  (cytosol)
   Genes: WP_055447369.1

3. L-allo-threonine dehydrogenase, EC 1.1.1.381
   L-Allo-threonine + NADP+ ⇌ L-2-Amino-3-oxobutanoate + H+ + NADPH  (cytosol)
   Genes: WP_055447137.1

4. Homoserine dehydrogenase (NADPH), EC 1.1.1.3
   L-Homoserine + NADP+ ⇌ L-Aspartate 4-semialdehyde + H+ + NADPH  (cytosol)
   Genes: WP_055446132.1

5. Dihydrodipicolinate synthase
   L-Aspartate 4-semialdehyde + Pyruvate → 2,3-Dihydrodipicolinate + H+ + 2 H2O  (cytosol)
   Genes: WP_055446516.1

6. Dihydrodipicolinate reductase (NADPH), EC 1.3.1.26
   2,3-Dihydrodipicolinate + H+ + NADPH → NADP+ + 2,3,4,5-Tetrahydrodipicolinate  (cytosol)
   Genes: WP_055448312.1

7. Tetrahydrodipicolinate succinylase, EC 2.3.1.117
   H2O + Succinyl-CoA + 2,3,4,5-Tetrahydrodipicolinate → CoA + N-Succinyl-2-L-amino-6-oxoheptanedioate  (cytosol)
   Genes: WP_055448734.1 or WP_055448948.1

8. Succinyldiaminopimelate transaminase, EC 2.6.1.17
   2-Oxoglutarate + N-Succinyl-LL-2,6-diaminoheptanedioate ⇌ L-Glutamate + N-Succinyl-2-L-amino-6-oxoheptanedioate  (cytosol)
   Genes: WP_083476300.1

9. Homoserine kinase, EC 2.7.1.39
   ATP + L-Homoserine → ADP + H+ + O-Phospho-L-homoserine  (cytosol)
   Genes: WP_055446133.1

10. Threonine synthase, EC 4.2.3.1
   H2O + O-Phospho-L-homoserine → Phosphate + L-Threonine  (cytosol)
   Genes: WP_055446134.1

11. Succinyl-diaminopimelate desuccinylase, EC 3.5.1.18
   H2O + N-Succinyl-LL-2,6-diaminoheptanedioate → LL-2,6-Diaminoheptanedioate + Succinate  (cytosol)
   Genes: WP_055447745.1

12. Diaminopimelate epimerase, EC 5.1.1.7
   LL-2,6-Diaminoheptanedioate ⇌ Meso-2,6-Diaminoheptanedioate  (cytosol)
   Genes: WP_055446542.1

13. Diaminopimelate decarboxylase, EC 4.1.1.20
   Meso-2,6-Diaminoheptanedioate + H+ → CO2 + L-Lysine  (cytosol)
   Genes: WP_055446607.1

Genes: WP_055447369.1, WP_055446132.1, WP_055447087.1, WP_055447137.1, WP_055446607.1, WP_055446542.1, WP_055448312.1, WP_055446516.1, WP_055446133.1, WP_055447745.1, WP_083476300.1, WP_055448734.1, WP_055448948.1, WP_055446134.1